Phenylalanine, tyrosine and tryptophan biosynthesis - Caulobacter inopinatus
KEGG pathway ciw00400
Organism: Caulobacter inopinatus (Prokaryotes > Bacteria > Alphaproteobacteria > Caulobacter)
Genes are placed on KEGG's reference pathway by orthology. The organism may not use every step.
Only part of this genome's gene assignments is listed here.
Class: Metabolism > Amino acid metabolism

[Reactions]
  2-Dehydro-3-deoxy-D-arabino-heptonate 7-phosphate => 3-Dehydroquinate. 2-Dehydro-3-deoxy-D-arabino-heptonate 7-phosphate <=> 3-Dehydroquinate + Orthophosphate (R03083, EC 4.2.3.4). Catalysed by 3-dehydroquinate synthase: aroB (ABOZ73_13500).
  Shikimate 3-phosphate <=> 5-O-(1-Carboxyvinyl)-3-phosphoshikimate. Phosphoenolpyruvate + Shikimate 3-phosphate <=> Orthophosphate + 5-O-(1-Carboxyvinyl)-3-phosphoshikimate (R03460, EC 2.5.1.19). Catalysed by 3-phosphoshikimate 1-carboxyvinyltransferase: aroA (ABOZ73_09285).
  Phenylpyruvate <=> L-Phenylalanine. L-Phenylalanine + 2-Oxoglutarate <=> Phenylpyruvate + L-Glutamate (R00694, EC 2.6.1.9). Catalysed by histidinol-phosphate aminotransferase: hisC (ABOZ73_02635).
  3-(4-Hydroxyphenyl)pyruvate <=> L-Tyrosine. L-Tyrosine + 2-Oxoglutarate <=> 3-(4-Hydroxyphenyl)pyruvate + L-Glutamate (R00734, EC 2.6.1.9). Catalysed by histidinol-phosphate aminotransferase: hisC.
